Trehalose biosynthesis in Cellulomonas cellasea DSM 20118

Class: Glycan biosynthesis. Proteins placed by automatic annotation (unreviewed entries).

Member: trehalose-phosphatase (EC 3.1.3.12). Genes: Q760_08800 (A0A0A0B0Z4)
  alpha,alpha-trehalose 6-phosphate + H2O = alpha,alpha-trehalose + phosphate [RHEA:23420]
Other members. Genes: Q760_15140 (A0A0A0B8L3)
